MapMan bin: Lipid metabolism > galactolipid and sulfolipid biosynthesis > UDP-sulfoquinovose synthase
Species: Magnolia biondii
Database: MapMan bin assignment (PLAZA 5.0)
Identifier: 5.3.6
Parent bin: Lipid metabolism > galactolipid and sulfolipid biosynthesis

Genes assigned to this bin (1):
- MBI16_g06012_MAGBIO
